A KEGG organism pathway
Organism: Aquitalea sp. USM4 (Prokaryotes > Bacteria > Betaproteobacteria > Aquitalea)
Derived from the reference map by orthology, which does not show that the pathway is active here.

Genes:
* DKK66_10080: long-chain fatty acid--CoA ligase [K01897; EC 6.2.1.3]
* DKK66_13800: long-chain-fatty-acid--CoA ligase [K01897; EC 6.2.1.3]
* DKK66_18130: NAD(+) diphosphatase [K03426; EC 3.6.1.22]
* DKK66_10585: NADP-dependent isocitrate dehydrogenase [K00031; EC 1.1.1.42]
* DKK66_10590: NADP-dependent isocitrate dehydrogenase [K00031; EC 1.1.1.42]
* DKK66_01730: hydroxymethylglutaryl-CoA lyase [K01640; EC 4.1.3.4]
* DKK66_17575: catalase [K03781; EC 1.11.1.6]
* DKK66_19690: superoxide dismutase [Fe] [K04564; EC 1.15.1.1]

The pathway described above: Peroxisome - Aquitalea sp. USM4
KEGG pathway aqs04146
Class: Cellular Processes > Transport and catabolism

Peroxisomes are essential organelles that play a key role in redox signalling and lipid homeostasis. They contribute to many crucial metabolic processes such as fatty acid oxidation, biosynthesis of ether lipids and free radical detoxification. The biogenesis of peroxisomes starts with the early peroxins PEX3, PEX16 and PEX19 and proceeds via several steps. The import of membrane proteins into peroxisomes needs PEX19 for recognition, targeting and insertion via docking at PEX3. Matrix proteins in the cytosol are recognized by peroxisomal targeting signals (PTS) and transported to the docking complex at the peroxisomal membrane. Peroxisomes' deficiencies lead to severe and often fatal inherited peroxisomal disorders (PD). PDs are usually classified in two groups. The first group is disorders of peroxisome biogenesis which include Zellweger syndrome, and the second group is single peroxisomal enzyme deficiencies.
